Exchange and demand reactions in Elusimicrobia bacterium UBA1436 (metagenomic species pangenome msp_1280)
Subsystem of Gut microbiome atlas model msp_1280, a genome-scale metabolic model of Elusimicrobia bacterium UBA1436 (metagenomic species pangenome msp_1280). It holds 119 reactions.

Boundary reactions, boundary, both ways: Cl-; Cu2+; Mg; Ca2+; H2O; H2; Fe2+; fe3; L-Alanine; L-Arginine; L-Asparagine; L-Aspartate; L-Cysteine; L-Glutamate; L-Glutamine; L-Histidine; L-Isoleucine; L-Leucine; L-Lysine; L-Methionine; L-Phenylalanine; L-Threonine; L-Tryptophan; L-Tyrosine; L-Valine; Glycine; L-Proline; Mn2+; Co2+; Folate; H+; Zn2+; L-Serine.
Boundary reactions, boundary, closed by default: Sulfate; NH3; Nitrite; O2; H2S; Amylotriose; BIOT; Cytidine; Cytosine; D-Alanine; Deoxyguanosine; Deoxyinosine; Deoxyuridine; D-Serine; Glycerol; GSH; Guanine; Homocysteine; L-Inositol; Ornithine; PPi; XAN; 5'-Deoxyadenosine; Cys-Gly; Dulcose; Glycolaldehyde; Maltohexaose; Methanol; N-Acetyl-D-glucosamine; Putrescine; Spermidine; Taurine; Thiamin; Adenine; Nicotinamide; 4-Hydroxybenzoate; D-Glutamate; Siroheme; Menaquinone 7; 2-Demethylmenaquinone 8; Menaquinone 8; Ubiquinone-8; ABEE; Neu5Ac; Nicotinamide ribonucleotide; 1,2-Diacyl-sn-glycerol dioctadecanoyl; Amylose; H2O2; Sulfite.
Boundary reactions, boundary, leaves the system: Biomass; Butyrate; D-Lactate; Ethanol; Formate; Propionate; CO2; Acetate; Succinate; Acetaldehyde; Choline; Formaldehyde; Fumarate; Isovaleric acid.
Boundary reactions, boundary, enters the system: Phosphate; D-Glucose; Adenosine; AMP; Deoxyadenosine; D-Ribose; Heme; HYXN; Inosine; LACT; Maltose; Niacin; Riboflavin; Sucrose; Thymidine; Thyminose; Uracil; Uridine; PAN; D-Fructose; D-Mannose; beta D-Galactose; Starch.